Seita.5G261700 targets
Setaria italica, PlantRegMap

Method: promoter scan with the factor's binding motif, no further support

Genes with the motif in their promoter (619):
Seita.1G001900, Seita.1G005500, Seita.1G012200, Seita.1G014800, Seita.1G019300, Seita.1G030500, Seita.1G032700, Seita.1G034100, Seita.1G038700, Seita.1G039100, Seita.1G049200, Seita.1G054500, Seita.1G054600, Seita.1G069500, Seita.1G070500, Seita.1G071500, Seita.1G088900, Seita.1G092200, Seita.1G097100, Seita.1G103200, Seita.1G122400, Seita.1G123600, Seita.1G134700, Seita.1G139300, Seita.1G142000,
Seita.1G150300, Seita.1G167000, Seita.1G176200, Seita.1G185600, Seita.1G195300, Seita.1G202800, Seita.1G204400, Seita.1G204800, Seita.1G205100, Seita.1G209600, Seita.1G211300, Seita.1G216100, Seita.1G229500, Seita.1G230900, Seita.1G237000, Seita.1G237500, Seita.1G245200, Seita.1G250200, Seita.1G258500, Seita.1G258600, Seita.1G273000, Seita.1G276900, Seita.1G285100, Seita.1G285300, Seita.1G300100,
Seita.1G307800, Seita.1G310100, Seita.1G310800, Seita.1G331200, Seita.1G335100, Seita.1G335800, Seita.1G348200, Seita.1G353000, Seita.1G355200, Seita.1G362300, Seita.1G366900, Seita.1G368800, Seita.1G369100, Seita.1G370600, Seita.2G000700, Seita.2G007500, Seita.2G017000, Seita.2G017900, Seita.2G022800, Seita.2G026800, Seita.2G028000, Seita.2G039000, Seita.2G040600, Seita.2G040700, Seita.2G040900,
Seita.2G041000, Seita.2G041200, Seita.2G041300, Seita.2G046400, Seita.2G049800, Seita.2G050300, Seita.2G054600, Seita.2G056600, Seita.2G062100, Seita.2G068500, Seita.2G072600, Seita.2G086200, Seita.2G086700, Seita.2G087700, Seita.2G090600, Seita.2G090700, Seita.2G092100, Seita.2G096500, Seita.2G108000, Seita.2G114700, Seita.2G115600, Seita.2G116100, Seita.2G118800, Seita.2G119200, Seita.2G119300,
Seita.2G122300, Seita.2G122600, Seita.2G125400, Seita.2G125600, Seita.2G128100, Seita.2G129100, Seita.2G136600, Seita.2G142500, Seita.2G145700, Seita.2G153100, Seita.2G160400, Seita.2G162600, Seita.2G165700, Seita.2G165800, Seita.2G168000, Seita.2G169900, Seita.2G172700, Seita.2G180700, Seita.2G182900, Seita.2G183300, Seita.2G190200, Seita.2G198100, Seita.2G200900, Seita.2G205100, Seita.2G205700,
Seita.2G210500, Seita.2G210600, Seita.2G211900, Seita.2G212000, Seita.2G216100, Seita.2G218500, Seita.2G219000, Seita.2G229300, Seita.2G236300, Seita.2G242300, Seita.2G262600, Seita.2G267900, Seita.2G277300, Seita.2G283100, Seita.2G298000, Seita.2G307000, Seita.2G308800, Seita.2G328400, Seita.2G330200, Seita.2G334000, Seita.2G343000, Seita.2G346200, Seita.2G348600, Seita.2G369000, Seita.2G375800,
Seita.2G384500, Seita.2G389700, Seita.2G389800, Seita.2G394100, Seita.2G404800, Seita.2G404900, Seita.2G414100, Seita.2G436800, Seita.2G437900, Seita.2G442800, Seita.3G001000, Seita.3G002500, Seita.3G005000, Seita.3G006900, Seita.3G030700, Seita.3G033200, Seita.3G040400, Seita.3G040600, Seita.3G043500, Seita.3G044000, Seita.3G050700, Seita.3G051300, Seita.3G067900, Seita.3G069700, Seita.3G073300,
Seita.3G075900, Seita.3G087700, Seita.3G109000, Seita.3G116100, Seita.3G129900, Seita.3G141700, Seita.3G141800, Seita.3G150300, Seita.3G152200, Seita.3G152300, Seita.3G156900, Seita.3G159400, Seita.3G162500, Seita.3G174000, Seita.3G178900, Seita.3G185800, Seita.3G189200, Seita.3G192600, Seita.3G193200, Seita.3G199700, Seita.3G213100, Seita.3G235800, Seita.3G236600, Seita.3G240000, Seita.3G244800,
Seita.3G247400, Seita.3G247600, Seita.3G258800, Seita.3G261900, Seita.3G266200, Seita.3G272100, Seita.3G272400, Seita.3G274900, Seita.3G277900, Seita.3G279100, Seita.3G291300, Seita.3G292500, Seita.3G292800, Seita.3G294600, Seita.3G294800, Seita.3G295800, Seita.3G301500, Seita.3G303600, Seita.3G313200, Seita.3G317800, Seita.3G328000, Seita.3G333400, Seita.3G336300, Seita.3G336500, Seita.3G337100,
Seita.3G337700, Seita.3G338000, Seita.3G340000, Seita.3G344300, Seita.3G344500, Seita.3G346100, Seita.3G352800, Seita.3G360300, Seita.3G362200, Seita.3G375500, Seita.3G389300, Seita.3G392200, Seita.3G403200, Seita.3G403900, Seita.3G405000, Seita.4G028600, Seita.4G031300, Seita.4G035500, Seita.4G036000, Seita.4G044700, Seita.4G045400, Seita.4G046100, Seita.4G047800, Seita.4G050600, Seita.4G052000,
Seita.4G059200, Seita.4G059800, Seita.4G071200, Seita.4G072000, Seita.4G074900, Seita.4G087400, Seita.4G102800, Seita.4G112300, Seita.4G113900, Seita.4G115600, Seita.4G124300, Seita.4G125700, Seita.4G130300, Seita.4G132500, Seita.4G134600, Seita.4G137500, Seita.4G137600, Seita.4G153800, Seita.4G154300, Seita.4G160300, Seita.4G167400, Seita.4G170500, Seita.4G172400, Seita.4G185400, Seita.4G195900,
Seita.4G196200, Seita.4G202400, Seita.4G202500, Seita.4G206100, Seita.4G212500, Seita.4G214300, Seita.4G214400, Seita.4G215000, Seita.4G221700, Seita.4G226600, Seita.4G238300, Seita.4G240600, Seita.4G240900, Seita.4G242400, Seita.4G247400, Seita.4G265200, Seita.4G283800, Seita.4G285700, Seita.4G291100, Seita.5G002300, Seita.5G009500, Seita.5G016400, Seita.5G019800, Seita.5G031400, Seita.5G032700,
Seita.5G033500, Seita.5G042800, Seita.5G045500, Seita.5G049100, Seita.5G054000, Seita.5G075900, Seita.5G080700, Seita.5G090000, Seita.5G104800, Seita.5G105200, Seita.5G105300, Seita.5G106100, Seita.5G106400, Seita.5G107000, Seita.5G112200, Seita.5G112300, Seita.5G113500, Seita.5G116100, Seita.5G124800, Seita.5G125200, Seita.5G144300, Seita.5G146100, Seita.5G149400, Seita.5G150200, Seita.5G150500,
Seita.5G153700, Seita.5G158600, Seita.5G181500, Seita.5G195900, Seita.5G203700, Seita.5G208400, Seita.5G212000, Seita.5G214100, Seita.5G215900, Seita.5G224700, Seita.5G238700, Seita.5G252800, Seita.5G257100, Seita.5G262700, Seita.5G263300, Seita.5G269800, Seita.5G269900, Seita.5G278400, Seita.5G306300, Seita.5G306400, Seita.5G308900, Seita.5G319800, Seita.5G335100, Seita.5G339800, Seita.5G341500,
Seita.5G359500, Seita.5G368600, Seita.5G419600, Seita.5G424400, Seita.5G433300, Seita.5G434400, Seita.5G449500, Seita.5G454300, Seita.5G456300, Seita.5G460400, Seita.5G463700, Seita.6G001600, Seita.6G001800, Seita.6G018000, Seita.6G024300, Seita.6G043000, Seita.6G047300, Seita.6G061600, Seita.6G062000, Seita.6G064100, Seita.6G066000, Seita.6G067600, Seita.6G067700, Seita.6G068400, Seita.6G079700,
Seita.6G085300, Seita.6G086400, Seita.6G090300, Seita.6G091700, Seita.6G093900, Seita.6G096400, Seita.6G096700, Seita.6G110200, Seita.6G112100, Seita.6G143200, Seita.6G145000, Seita.6G147800, Seita.6G149500, Seita.6G153600, Seita.6G157500, Seita.6G159200, Seita.6G159700, Seita.6G163300, Seita.6G166300, Seita.6G170000, Seita.6G174500, Seita.6G185400, Seita.6G201000, Seita.6G201200, Seita.6G209300,
Seita.6G216400, Seita.6G233700, Seita.6G236400, Seita.6G239500, Seita.6G240700, Seita.6G246200, Seita.6G255400, Seita.7G008800, Seita.7G013500, Seita.7G024800, Seita.7G025400, Seita.7G031700, Seita.7G034200, Seita.7G034300, Seita.7G036100, Seita.7G037300, Seita.7G037400, Seita.7G037900, Seita.7G043500, Seita.7G053700, Seita.7G055600, Seita.7G061400, Seita.7G064400, Seita.7G066200, Seita.7G066700,
Seita.7G067800, Seita.7G090300, Seita.7G091400, Seita.7G093400, Seita.7G103500, Seita.7G103600, Seita.7G110500, Seita.7G118200, Seita.7G124700, Seita.7G128000, Seita.7G130400, Seita.7G140100, Seita.7G142400, Seita.7G156700, Seita.7G158200, Seita.7G176600, Seita.7G186900, Seita.7G196100, Seita.7G203200, Seita.7G204900, Seita.7G208300, Seita.7G214400, Seita.7G221500, Seita.7G226800, Seita.7G242600,
Seita.7G244200, Seita.7G246600, Seita.7G250200, Seita.7G259400, Seita.7G267800, Seita.7G280700, Seita.7G282800, Seita.7G286200, Seita.7G287800, Seita.7G310100, Seita.7G313100, Seita.7G315800, Seita.7G316300, Seita.7G320800, Seita.7G321100, Seita.7G332100, Seita.8G030800, Seita.8G036100, Seita.8G044700, Seita.8G050300, Seita.8G051100, Seita.8G054200, Seita.8G055100, Seita.8G063000, Seita.8G066000,
Seita.8G066400, Seita.8G074000, Seita.8G074800, Seita.8G085500, Seita.8G087700, Seita.8G090200, Seita.8G094400, Seita.8G101400, Seita.8G120200, Seita.8G120700, Seita.8G133000, Seita.8G136500, Seita.8G145000, Seita.8G146600, Seita.8G148100, Seita.8G152400, Seita.8G169400, Seita.8G170700, Seita.8G178400, Seita.8G179600, Seita.8G184200, Seita.8G184600, Seita.8G187000, Seita.8G192600, Seita.8G193500,
Seita.8G194800, Seita.8G200600, Seita.8G202700, Seita.8G211000, Seita.8G216300, Seita.8G237600, Seita.8G240600, Seita.8G242300, Seita.8G246100, Seita.8G247300, Seita.9G000900, Seita.9G001100, Seita.9G014400, Seita.9G016800, Seita.9G019200, Seita.9G019500, Seita.9G019600, Seita.9G057200, Seita.9G063300, Seita.9G063700, Seita.9G070000, Seita.9G077400, Seita.9G083300, Seita.9G085400, Seita.9G086900,
Seita.9G087700, Seita.9G091800, Seita.9G103700, Seita.9G103900, Seita.9G104400, Seita.9G107200, Seita.9G117600, Seita.9G118400, Seita.9G120700, Seita.9G125300, Seita.9G127100, Seita.9G147700, Seita.9G149400, Seita.9G157200, Seita.9G187300, Seita.9G188200, Seita.9G199200, Seita.9G202600, Seita.9G205200, Seita.9G206700, Seita.9G223600, Seita.9G247500, Seita.9G253500, Seita.9G253800, Seita.9G269700,
Seita.9G279800, Seita.9G283000, Seita.9G285600, Seita.9G285800, Seita.9G290100, Seita.9G290400, Seita.9G292900, Seita.9G294500, Seita.9G295700, Seita.9G296200, Seita.9G297100, Seita.9G297200, Seita.9G298500, Seita.9G307100, Seita.9G308900, Seita.9G309200, Seita.9G332300, Seita.9G341100, Seita.9G347700, Seita.9G348900, Seita.9G352500, Seita.9G354500, Seita.9G358300, Seita.9G361800, Seita.9G362100,
Seita.9G366700, Seita.9G377600, Seita.9G381900, Seita.9G383000, Seita.9G390600, Seita.9G394000, Seita.9G396200, Seita.9G402200, Seita.9G407300, Seita.9G408900, Seita.9G418700, Seita.9G430200, Seita.9G436100, Seita.9G449500, Seita.9G462100, Seita.9G465000, Seita.9G471400, Seita.9G476300, Seita.9G476900, Seita.9G477500, Seita.9G484400, Seita.9G487700, Seita.9G491300, Seita.9G501300, Seita.9G502500,
Seita.9G516200, Seita.9G522600, Seita.9G531400, Seita.9G534900, Seita.9G538500, Seita.9G546000, Seita.9G558200, Seita.9G563800, Seita.9G570600, Seita.9G575800, Seita.9G575900, Seita.9G579400, Seita.J003000, Seita.J003200, Seita.J004200, Seita.J012000, Seita.J012300, Seita.J012600, Seita.J022200
